Nicotinate and nicotinamide metabolism in unclassified Fusobacterium (metagenomic species pangenome msp_1044)
Subsystem of Gut microbiome atlas model msp_1044, a genome-scale metabolic model of unclassified Fusobacterium (metagenomic species pangenome msp_1044). It holds 15 reactions.
The model file names no subsystems; reactions are grouped by the subsystem or pathway that their identifiers have in BiGG, VMH, KEGG or MetaCyc, so a group may be only a fragment of its pathway.

1. ATP:NAD+ 2'-phosphotransferase, EC 2.7.1.23
   ATP + NAD → NADP + ADP  (cytosol)

2. ATP:nicotinamide-nucleotide adenylyltransferase, EC 2.7.7.1, 2.7.7.18
   ATP + Nicotinamide ribonucleotide ⇌ NAD + PPi  (cytosol)

3. L-aspartate oxidase, EC 1.4.3.16
   O2 + L-Aspartate → H2O2 + H+ + Iminoaspartate  (cytosol)

4. quinolinate synthase, EC 2.5.1.72
   Glycerone-phosphate + Iminoaspartate → 2 H2O + Phosphate + H+ + Quinolinate  (cytosol)

5. Nicotinate-nucleotide:pyrophosphate phosphoribosyltransferase, EC 2.4.2.19
   CO2 + PPi + Nicotinate ribonucleotide ⇌ 2 H+ + PRPP + Quinolinate  (cytosol)

6. Nicotinate D-ribonucleotide:pyrophosphate phosphoribosyltransferase, EC 2.4.2.11
   PPi + Nicotinate ribonucleotide ⇌ H+ + PRPP + Niacin  (cytosol)

7. Nicotinate D-ribonucleoside:orthophosphate ribosyltransferase, EC 2.4.2.1
   Phosphate + Nicotinate D-ribonucleoside ⇌ Niacin + Ribose 1-phosphate  (cytosol)

8. N-Ribosylnicotinamide:orthophosphate ribosyltransferase, EC 2.4.2.1
   Phosphate + N-Ribosylnicotinamide ⇌ Nicotinamide + Ribose 1-phosphate  (cytosol)

9. Nicotinamide amidohydrolase, EC 3.5.1.19
   H2O + Nicotinamide → NH3 + Niacin  (cytosol)

10. Nicotinamide-D-ribonucleotide amidohydrolase, EC 3.5.1.42
   H2O + Nicotinamide ribonucleotide → NH3 + Nicotinate ribonucleotide  (cytosol)

11. ATP:nicotinamide-nucleotide adenylyltransferase, EC 2.7.7.1, 2.7.7.18
   ATP + Nicotinate ribonucleotide ⇌ PPi + Deamido-NAD  (cytosol)

12. Deamino-NAD+:ammonia ligase (AMP-forming), EC 6.3.1.5
   ATP + NH3 + Deamido-NAD → NAD + PPi + AMP  (cytosol)

13. Deamido-NAD+:L-glutamine amido-ligase (AMP-forming), EC 6.3.5.1
   H2O + ATP + L-Glutamine + Deamido-NAD → NAD + PPi + AMP + L-Glutamate  (cytosol)

14. Nicotinate D-ribonucleotide phosphohydrolase, EC 3.1.3.5
   H2O + Nicotinate ribonucleotide → Phosphate + H+ + Nicotinate D-ribonucleoside  (cytosol)

15. Nicotinamide ribonucleotide phosphohydrolase, EC 3.1.3.5
   H2O + Nicotinamide ribonucleotide → Phosphate + H+ + N-Ribosylnicotinamide  (cytosol)